# Inositol phosphate metabolism - Alysiella filiformis
KEGG pathway aff00562
Organism: Alysiella filiformis (Prokaryotes > Bacteria > Betaproteobacteria > Alysiella)
Derived from the reference map by orthology, which does not show that the pathway is active here.
Class: Metabolism > Carbohydrate metabolism

Reactions
- 1D-myo-Inositol 3-phosphate => myo-Inositol. 1D-myo-Inositol 3-phosphate + H2O <=> myo-Inositol + Orthophosphate (R01187, EC 3.1.3.25). Catalysed by myo-inositol-1(or 4)-monophosphatase: H3L97_07555, H3L97_10530.
- Inositol 1-phosphate => myo-Inositol. Inositol 1-phosphate + H2O <=> myo-Inositol + Orthophosphate (R01185, EC 3.1.3.25). Catalysed by myo-inositol-1(or 4)-monophosphatase: H3L97_07555, H3L97_10530.
- Glycerone phosphate => D-Glyceraldehyde 3-phosphate. D-Glyceraldehyde 3-phosphate <=> Glycerone phosphate (R01015, EC 5.3.1.1). Catalysed by triosephosphate isomerase (TIM): H3L97_00700.
- myo-Inositol 4-phosphate => myo-Inositol. myo-Inositol 4-phosphate + H2O <=> myo-Inositol + Orthophosphate (R01186, EC 3.1.3.25). Catalysed by myo-inositol-1(or 4)-monophosphatase: H3L97_07555, H3L97_10530.
